A KEGG organism pathway
Organism: Mycolicibacterium rhodesiae (Prokaryotes > Bacteria > Actinomycetota > Mycolicibacterium)
Genes are placed on KEGG's reference pathway by orthology. The organism may not use every step.

Reactions
L-Tyrosine => L-Tyrosyl-tRNA(Tyr). ATP + L-Tyrosine + tRNA(Tyr) <=> AMP + Diphosphate + L-Tyrosyl-tRNA(Tyr) (R02918, EC 6.1.1.1). Catalysed by tyrosyl-tRNA synthetase: MycrhN_4676.
L-Alanine => L-Alanyl-tRNA. ATP + L-Alanine + tRNA(Ala) <=> AMP + Diphosphate + L-Alanyl-tRNA (R03038, EC 6.1.1.7). Catalysed by alanyl-tRNA synthetase: MycrhN_5406.
L-Arginine => L-Arginyl-tRNA(Arg). ATP + L-Arginine + tRNA(Arg) <=> AMP + Diphosphate + L-Arginyl-tRNA(Arg) (R03646, EC 6.1.1.19). Catalysed by arginyl-tRNA synthetase: MycrhN_3815.
L-Asparaginyl-tRNA(Asn) => L-Aspartyl-tRNA(Asn). L-Asparaginyl-tRNA(Asn) + L-Glutamate + Orthophosphate + ADP <=> L-Aspartyl-tRNA(Asn) + L-Glutamine + ATP + H2O (R04212, EC 6.3.5.6). Catalysed by aspartyl-tRNA(Asn)/glutamyl-tRNA(Gln) amidotransferase subunit A: MycrhN_5935; aspartyl-tRNA(Asn)/glutamyl-tRNA(Gln) amidotransferase subunit B: MycrhN_5933; aspartyl-tRNA(Asn)/glutamyl-tRNA(Gln) amidotransferase subunit C: MycrhN_5936.
L-Cysteine => L-Cysteinyl-tRNA(Cys). ATP + L-Cysteine + tRNA(Cys) <=> AMP + Diphosphate + L-Cysteinyl-tRNA(Cys) (R03650, EC 6.1.1.16). Catalysed by cysteinyl-tRNA synthetase: MycrhN_2224.
Glutaminyl-tRNA => L-Glutamyl-tRNA(Gln). Glutaminyl-tRNA + L-Glutamate + Orthophosphate + ADP <=> L-Glutamyl-tRNA(Gln) + L-Glutamine + ATP + H2O (R03905, EC 6.3.5.7). Catalysed by aspartyl-tRNA(Asn)/glutamyl-tRNA(Gln) amidotransferase subunit A: MycrhN_5935; aspartyl-tRNA(Asn)/glutamyl-tRNA(Gln) amidotransferase subunit B: MycrhN_5933; aspartyl-tRNA(Asn)/glutamyl-tRNA(Gln) amidotransferase subunit C: MycrhN_5936.
Glycine => Glycyl-tRNA(Gly). ATP + Glycine + tRNA(Gly) <=> AMP + Diphosphate + Glycyl-tRNA(Gly) (R03654, EC 6.1.1.14). Catalysed by glycyl-tRNA synthetase: MycrhN_4349.
L-Histidine => L-Histidyl-tRNA(His). ATP + L-Histidine + tRNA(His) <=> AMP + Diphosphate + L-Histidyl-tRNA(His) (R03655, EC 6.1.1.21). Catalysed by histidyl-tRNA synthetase: MycrhN_5457.
L-Isoleucine => L-Isoleucyl-tRNA(Ile). ATP + L-Isoleucine + tRNA(Ile) <=> AMP + Diphosphate + L-Isoleucyl-tRNA(Ile) (R03656, EC 6.1.1.5). Catalysed by isoleucyl-tRNA synthetase: MycrhN_5266.
L-Leucine => L-Leucyl-tRNA. ATP + L-Leucine + tRNA(Leu) <=> AMP + Diphosphate + L-Leucyl-tRNA (R03657, EC 6.1.1.4). Catalysed by leucyl-tRNA synthetase: MycrhN_1794.
L-Lysine => L-Lysyl-tRNA. ATP + L-Lysine + tRNA(Lys) <=> AMP + Diphosphate + L-Lysyl-tRNA (R03658, EC 6.1.1.6). Catalysed by lysyl-tRNA synthetase, class II: MycrhN_2204, MycrhN_4642.
L-Methionine => L-Methionyl-tRNA. ATP + L-Methionine + tRNA(Met) <=> AMP + Diphosphate + L-Methionyl-tRNA (R03659, EC 6.1.1.10). Catalysed by methionyl-tRNA synthetase: MycrhN_3395, MycrhN_4394.
L-Methionyl-tRNA + 10-Formyltetrahydrofolate <=> Tetrahydrofolate + N-Formylmethionyl-tRNA (R03940, EC 2.1.2.9). Catalysed by methionyl-tRNA formyltransferase: MycrhN_5360.
L-Phenylalanine => L-Phenylalanyl-tRNA(Phe). ATP + L-Phenylalanine + tRNA(Phe) <=> AMP + Diphosphate + L-Phenylalanyl-tRNA(Phe) (R03660, EC 6.1.1.20). Catalysed by phenylalanyl-tRNA synthetase alpha chain: MycrhN_4657; phenylalanyl-tRNA synthetase beta chain: MycrhN_4658.
L-Proline => L-Prolyl-tRNA(Pro). ATP + L-Proline + tRNA(Pro) <=> AMP + Diphosphate + L-Prolyl-tRNA(Pro) (R03661, EC 6.1.1.15). Catalysed by prolyl-tRNA synthetase: MycrhN_5679.
L-Serine => L-Seryl-tRNA(Ser). ATP + L-Serine + tRNA(Ser) <=> AMP + Diphosphate + L-Seryl-tRNA(Ser) (R03662, EC 6.1.1.11). Catalysed by seryl-tRNA synthetase: MycrhN_1925.
L-Threonine => L-Threonyl-tRNA(Thr). ATP + L-Threonine + tRNA(Thr) <=> AMP + Diphosphate + L-Threonyl-tRNA(Thr) (R03663, EC 6.1.1.3). Catalysed by threonyl-tRNA synthetase: MycrhN_5494.
L-Tryptophan => L-Tryptophanyl-tRNA(Trp). ATP + L-Tryptophan + tRNA(Trp) <=> AMP + Diphosphate + L-Tryptophanyl-tRNA(Trp) (R03664, EC 6.1.1.2). Catalysed by tryptophanyl-tRNA synthetase: MycrhN_0516.
L-Valine => L-Valyl-tRNA(Val). ATP + L-Valine + tRNA(Val) <=> AMP + Diphosphate + L-Valyl-tRNA(Val) (R03665, EC 6.1.1.9). Catalysed by valyl-tRNA synthetase: MycrhN_4208.
L-Aspartate => L-Aspartyl-tRNA(Asp). tRNA(Asp) + L-Aspartate + ATP <=> L-Aspartyl-tRNA(Asp) + Diphosphate + AMP (R05577, EC 6.1.1.12). Catalysed by aspartyl-tRNA synthetase: MycrhN_5424.
L-Glutamate => L-Glutamyl-tRNA(Glu). tRNA(Glu) + L-Glutamate + ATP <=> L-Glutamyl-tRNA(Glu) + Diphosphate + AMP (R05578, EC 6.1.1.17). Catalysed by glutamyl-tRNA synthetase: MycrhN_2027, MycrhN_5914.
L-Serine => L-Seryl-tRNA(Sec). ATP + L-Serine + tRNA(Sec) <=> AMP + Diphosphate + L-Seryl-tRNA(Sec) (R08218, EC 6.1.1.11). Catalysed by seryl-tRNA synthetase: MycrhN_1925.

Other genes on the map
MycrhN_1829: tRNA-Ala [K14218]
MycrhN_3354: tRNA-Ala [K14218]
MycrhN_6145: tRNA-Ala [K14218]
MycrhN_1982: tRNA-Arg [K14219]
MycrhN_3237: tRNA-Arg [K14219]
MycrhN_3814: tRNA-Arg [K14219]
MycrhN_4102: tRNA-Arg [K14219]
MycrhN_4355: tRNA-Asn [K14220]
MycrhN_2586: tRNA-Asp [K14221]
MycrhN_4620: tRNA-Cys [K14222]
MycrhN_5511: tRNA-Cys [K14222]
MycrhN_3417: tRNA-Gln [K14223]
MycrhN_5913: tRNA-Gln [K14223]
MycrhN_2585: tRNA-Glu [K14224]
MycrhN_5912: tRNA-Glu [K14224]
MycrhN_1369: tRNA-Gly [K14225]
MycrhN_4131: tRNA-Gly [K14225]
MycrhN_5510: tRNA-Gly [K14225]
MycrhN_4078: tRNA-His [K14226]
MycrhN_1827: tRNA-Ile [K14227]
MycrhN_1844: tRNA-Leu [K14228]
MycrhN_3451: tRNA-Leu [K14228]
MycrhN_3879: tRNA-Leu [K14228]
MycrhN_4596: tRNA-Leu [K14228]
MycrhN_5141: tRNA-Leu [K14228]
MycrhN_2584: tRNA-Lys [K14229]
MycrhN_4075: tRNA-Lys [K14229]
MycrhN_0330: tRNA-Met [K14230]
MycrhN_0785: tRNA-Met [K14230]
MycrhN_4381: tRNA-Met [K14230]
MycrhN_2587: tRNA-Phe [K14231]
MycrhN_2126: tRNA-Pro [K14232]
MycrhN_4132: tRNA-Pro [K14232]
MycrhN_4703: tRNA-Pro [K14232]
MycrhN_1973: tRNA-Ser [K14233]
MycrhN_1981: tRNA-Ser [K14233]
MycrhN_2005: tRNA-Ser [K14233]
MycrhN_2062: tRNA-Ser [K14233]
MycrhN_0786: tRNA-Thr [K14234]
MycrhN_2165: tRNA-Thr [K14234]
MycrhN_2399: tRNA-Thr [K14234]
MycrhN_0780: tRNA-Trp [K14235]
MycrhN_1002: tRNA-Tyr [K14236]
MycrhN_4443: tRNA-Val [K14237]
MycrhN_5508: tRNA-Val [K14237]
MycrhN_5512: tRNA-Val [K14237]

This pathway is Aminoacyl-tRNA biosynthesis - Mycolicibacterium rhodesiae.
KEGG pathway mrh00970
Class: Genetic Information Processing > Translation
